Regulon: PH01000057G1290 targets
Species: Phyllostachys heterocycla
Database: PlantRegMap
Method: promoter motif matches that lie in conserved elements or pass the FunTFBS conservation filter

Targets with a functional binding site (FunTFBS) (7):
PH01000004G2090, PH01000020G0070, PH01000364G0690, PH01000877G0400, PH01001619G0180, PH01001845G0220, PH01001969G0110

Targets with a motif in a conserved element (23):
PH01000025G1170, PH01000034G1040, PH01000048G0730, PH01000174G0950, PH01000214G1110, PH01000227G0340, PH01000276G0060, PH01000332G1030, PH01000375G0070, PH01000595G0350, PH01000726G0320, PH01000827G0180, PH01000872G0030, PH01001052G0590, PH01001342G0470, PH01001967G0220, PH01002255G0310, PH01002392G0170, PH01004107G0090, PH01004287G0060, PH01004749G0070, PH01005385G0080, PH01005776G0060
